Vitamin B6 metabolism - Heterocephalus glaber (naked mole-rat)
KEGG pathway hgl00750
Organism: Heterocephalus glaber (naked mole-rat) (Eukaryotes > Animals > Mammals > Rodents)
Derived from the reference map by orthology, which does not show that the pathway is active here.
Class: Metabolism > Metabolism of cofactors and vitamins

## Reactions
- 2-Oxo-3-hydroxy-4-phosphobutanoate <=> O-Phospho-4-hydroxy-L-threonine. O-Phospho-4-hydroxy-L-threonine + 2-Oxoglutarate <=> 2-Oxo-3-hydroxy-4-phosphobutanoate + L-Glutamate (R05085, EC 2.6.1.52). Catalysed by phosphoserine aminotransferase: Psat1 (101718076).
- Pyridoxine phosphate => Pyridoxal phosphate. Pyridoxine phosphate + Oxygen <=> Hydrogen peroxide + Pyridoxal phosphate (R00278, EC 1.4.3.5). Catalysed by pyridoxamine 5'-phosphate oxidase: Pnpo (101702026).
- Pyridoxal => Pyridoxal phosphate. ATP + Pyridoxal <=> ADP + Pyridoxal phosphate (R00174, EC 2.7.1.35). Catalysed by pyridoxine kinase: Pdxk (101699531).
- Pyridoxal phosphate => Pyridoxal. Pyridoxal phosphate + H2O <=> Pyridoxal + Orthophosphate (R00173, EC 3.1.3.74). Catalysed by pyridoxal phosphatase: Pdxp (101719475); pyridoxal phosphate phosphatase PHOSPHO2: Phospho2 (101722484).
- Pyridoxal => 4-Pyridoxate. Pyridoxal + Oxygen + H2O <=> 4-Pyridoxate + Hydrogen peroxide (R01709, EC 1.2.3.1). Catalysed by aldehyde oxidase: LOC101710340 (101710340), Aox4 (101722324), Aox1 (101722898).
- Pyridoxine <=> Pyridoxal. Pyridoxine + Oxygen <=> Pyridoxal + Hydrogen peroxide (R01711, EC 1.4.3.5). Catalysed by pyridoxamine 5'-phosphate oxidase: Pnpo.
- Pyridoxine => Pyridoxine phosphate. ATP + Pyridoxine <=> ADP + Pyridoxine phosphate (R01909, EC 2.7.1.35). Catalysed by pyridoxine kinase: Pdxk.
- Pyridoxine phosphate => Pyridoxine. Pyridoxine + Orthophosphate <=> Pyridoxine phosphate + H2O (R01911, EC 3.1.3.74). Catalysed by pyridoxal phosphatase: Pdxp; pyridoxal phosphate phosphatase PHOSPHO2: Phospho2.
- Pyridoxamine phosphate => Pyridoxal phosphate. Pyridoxamine phosphate + H2O + Oxygen <=> Pyridoxal phosphate + Ammonia + Hydrogen peroxide (R00277, EC 1.4.3.5). Catalysed by pyridoxamine 5'-phosphate oxidase: Pnpo.
- Pyridoxamine <=> Pyridoxal. Pyridoxamine + H2O + Oxygen <=> Pyridoxal + Ammonia + Hydrogen peroxide (R01710, EC 1.4.3.5). Catalysed by pyridoxamine 5'-phosphate oxidase: Pnpo.
- Pyridoxamine => Pyridoxamine phosphate. ATP + Pyridoxamine <=> ADP + Pyridoxamine phosphate (R02493, EC 2.7.1.35). Catalysed by pyridoxine kinase: Pdxk.
- Pyridoxamine phosphate => Pyridoxamine. Pyridoxamine + Orthophosphate <=> Pyridoxamine phosphate + H2O (R02494, EC 3.1.3.74). Catalysed by pyridoxal phosphatase: Pdxp; pyridoxal phosphate phosphatase PHOSPHO2: Phospho2.

## Compounds on the reference map, across all species
Pyridoxal phosphate; L-Glutamine; D-Ribose 5-phosphate; D-Glyceraldehyde 3-phosphate; Succinate semialdehyde; Pyridoxal; Glycolaldehyde; D-Erythrose 4-phosphate; Pyridoxine; Pyridoxamine; Pyridoxine phosphate; Pyridoxamine phosphate; 4-Pyridoxate; 4-Pyridoxolactone; 2-(Acetamidomethylene)succinate; 3-Hydroxy-2-methylpyridine-5-carboxylate; 4-Phospho-D-erythronate; 2-(Hydroxymethyl)-4-oxobutanoate; 3-Hydroxy-2-methylpyridine-4,5-dicarboxylate; 2-(Hydroxymethyl)-3-(acetamidomethylene)succinate; 3-Hydroxy-4-hydroxymethyl-2-methylpyridine-5-carboxylate; 2-Methyl-3-hydroxy-5-formylpyridine-4-carboxylate; Isopyridoxal; 5-Pyridoxolactone; 2-Oxo-3-hydroxy-4-phosphobutanoate; O-Phospho-4-hydroxy-L-threonine; 4-Hydroxy-L-threonine; 2-Amino-3-oxo-4-phosphonooxybutyrate; 3-Amino-2-oxopropyl phosphate

## Related pathways
- Glycolysis / Gluconeogenesis; Pentose phosphate pathway; Glyoxylate and dicarboxylate metabolism; Butanoate metabolism; Thiamine metabolism
